Urea cycle in Semnornis frantzii

Class: Nitrogen metabolism. Proteins placed by automatic annotation (unreviewed entries).

Sub-pathway: (N(omega)-L-arginino)succinate from L-aspartate and L-citrulline
Step 1 of 1: argininosuccinate synthase (EC 6.3.4.5). Genes: Ass1 (SEMFRA_R08028, A0A7L2IRU8)
  L-citrulline + L-aspartate + ATP = 2-(N(omega)-L-arginino)succinate + AMP + diphosphate + H(+) [RHEA:10932]
